Gene set: TRANSCRIPTION_FACTOR_HSF
Species: Theobroma cacao
Database: PlantGSEA
Description: Transcription related

Genes (19):
Thecc1EG037308, Thecc1EG029886, Thecc1EG000610, Thecc1EG037888, Thecc1EG029630, Thecc1EG016198, Thecc1EG040889, Thecc1EG011279, Thecc1EG033816, Thecc1EG001784, Thecc1EG037635, Thecc1EG022446, Thecc1EG015119, Thecc1EG020222, Thecc1EG024565, Thecc1EG016563, Thecc1EG025482, Thecc1EG004275, Thecc1EG020700
